Cellular respiration > oxidative phosphorylation > NADH dehydrogenase complex > non-core modules > component P1
Zea mays, MapMan bin assignment (PLAZA 5.0)

Identifier: 2.4.1.4.8
Parent bin: Cellular respiration > oxidative phosphorylation > NADH dehydrogenase complex > non-core modules

Genes assigned to this bin (4):
LOC103630468, LOC103641650, Zm00001eb053240, Zm00001eb053260
